Organism: Velazquezella soli. Proteins placed by automatic annotation (unreviewed entries).

Sub-pathway: glycine from L-serine
Step 1 of 1: glycine hydroxymethyltransferase (EC 2.1.2.1). Genes: glyA (F4695_002630, A0A7X0JKK7)
  (6R)-5,10-methylene-5,6,7,8-tetrahydrofolate + glycine + H2O = (6S)-5,6,7,8-tetrahydrofolate + L-serine [RHEA:15481]

Pathway: glycine biosynthesis (amino-acid biosynthesis) in Velazquezella soli.
